# Lipoic acid metabolism - Dreissena polymorpha (zebra mussel)
KEGG pathway dpol00785
Organism: Dreissena polymorpha (zebra mussel) (Eukaryotes > Animals > other Protostomes > Mollusks)
Genes are placed on KEGG's reference pathway by orthology. The organism may not use every step.
Class: Metabolism > Metabolism of cofactors and vitamins

## Pyruvate oxidation, pyruvate => acetyl-CoA (module M00307, complete in this genome)
1. Pyruvate + Thiamin diphosphate => 2-(alpha-Hydroxyethyl)thiamine diphosphate. Pyruvate + Thiamin diphosphate <=> 2-(alpha-Hydroxyethyl)thiamine diphosphate + CO2 (R00014, EC 1.2.4.1). Catalysed by pyruvate dehydrogenase E1 component subunit alpha: 127866965, 127851402; pyruvate dehydrogenase E1 component subunit beta: 127869105.
2. 2-(alpha-Hydroxyethyl)thiamine diphosphate + Enzyme N6-(lipoyl)lysine <=> [Dihydrolipoyllysine-residue acetyltransferase] S-acetyldihydrolipoyllysine + Thiamin diphosphate (R03270, EC 1.2.4.1). Catalysed by pyruvate dehydrogenase E1 component subunit alpha: 127866965, 127851402; pyruvate dehydrogenase E1 component subunit beta: 127869105.
3. [Dihydrolipoyllysine-residue acetyltransferase] S-acetyldihydrolipoyllysine => Acetyl-CoA + Enzyme N6-(dihydrolipoyl)lysine. Acetyl-CoA + Enzyme N6-(dihydrolipoyl)lysine <=> CoA + [Dihydrolipoyllysine-residue acetyltransferase] S-acetyldihydrolipoyllysine (R02569, EC 2.3.1.12). Catalysed by pyruvate dehydrogenase E2 component (dihydrolipoyllysine-residue acetyltransferase): 127864843, 127836996.
  Alternative to steps 1-3: Pyruvate => Acetyl-CoA. Pyruvate + CoA + NAD+ <=> Acetyl-CoA + CO2 + NADH + H+ (R00209, EC 1.2.1.104). Catalysed by pyruvate dehydrogenase E1 component subunit alpha: 127866965, 127851402; pyruvate dehydrogenase E1 component subunit beta: 127869105; dihydrolipoyl dehydrogenase: 127881531; pyruvate dehydrogenase E2 component (dihydrolipoyllysine-residue acetyltransferase): 127864843, 127836996.
4. Enzyme N6-(dihydrolipoyl)lysine <=> Enzyme N6-(lipoyl)lysine. Enzyme N6-(dihydrolipoyl)lysine + NAD+ <=> Enzyme N6-(lipoyl)lysine + NADH + H+ (R07618, EC 1.8.1.4). Catalysed by dihydrolipoyl dehydrogenase: 127881531.

## Glycine cleavage system (module M00621, complete in this genome)
1. Glycine + Lipoylprotein <=> [Protein]-S8-aminomethyldihydrolipoyllysine + CO2 (R03425, EC 1.4.4.2). Catalysed by glycine cleavage system P protein (glycine dehydrogenase): 127876834.
2. [Protein]-S8-aminomethyldihydrolipoyllysine + Tetrahydrofolate <=> Dihydrolipoylprotein + 5,10-Methylenetetrahydrofolate + Ammonia (R04125, EC 2.1.2.10). Catalysed by glycine cleavage system T protein (aminomethyltransferase): 127881211.
3. Dihydrolipoylprotein <=> Lipoylprotein. Dihydrolipoylprotein + NAD+ <=> Lipoylprotein + NADH + H+ (R03815, EC 1.8.1.4). Catalysed by dihydrolipoyl dehydrogenase: 127881531.
4. From the substrate of step 2: Glycine + Tetrahydrofolate => Ammonia + 5,10-Methylenetetrahydrofolate. Glycine + Tetrahydrofolate + NAD+ <=> 5,10-Methylenetetrahydrofolate + Ammonia + CO2 + NADH + H+ (R01221, EC 1.4.1.27). Catalysed by glycine cleavage system P protein (glycine dehydrogenase): 127876834; dihydrolipoyl dehydrogenase: 127881531; glycine cleavage system T protein (aminomethyltransferase): 127881211; glycine cleavage system H protein: 127844820, 127844821.

## Lipoic acid biosynthesis, animals and bacteria, octanoyl-ACP => dihydrolipoyl-H => dihydrolipoyl-E2 (module M00883, complete in this genome)
1. Octanoyl-[acp] => [Glycine cleavage system H]-N6-octanoyl-L-lysine. Octanoyl-[acp] + Glycine cleavage system H <=> [Glycine cleavage system H]-N6-octanoyl-L-lysine + Acyl-carrier protein (R12428, EC 2.3.1.181). Catalysed by lipoyl(octanoyl) transferase 2: 127834899, 127834979.
2. [Glycine cleavage system H]-N6-octanoyl-L-lysine => Dihydrolipoylprotein. [Glycine cleavage system H]-N6-octanoyl-L-lysine + [Fe-S] cluster scaffold protein carrying a [4Fe-4S]2+ cluster + 2 S-Adenosyl-L-methionine + 2 Reduced [2Fe-2S] ferredoxin + 8 H+ <=> Dihydrolipoylprotein + [Fe-S] cluster scaffold protein + 2 Hydrogen sulfide + 4 Fe2+ + 2 L-Methionine + 2 5'-Deoxyadenosine + 2 Oxidized [2Fe-2S] ferredoxin (R12424, EC 2.8.1.8). Catalysed by lipoyl synthase: 127858945.
3. Dihydrolipoylprotein => Enzyme N6-(dihydrolipoyl)lysine. Dihydrolipoylprotein + Lipoyl-carrier protein E2 <=> Glycine cleavage system H + Enzyme N6-(dihydrolipoyl)lysine (R12432, EC 2.3.1.204). Catalysed by lipoyltransferase 1: 127843555.

## Lipoic acid biosynthesis, plants and bacteria, octanoyl-ACP => dihydrolipoyl-E2/H (module M00881, partly present)
1. Octanoyl-[acp] => [Lipoyl-carrier protein E2]-N6-octanoyl-L-lysine. Octanoyl-[acp] + Lipoyl-carrier protein E2 <=> [Lipoyl-carrier protein E2]-N6-octanoyl-L-lysine + Acyl-carrier protein (R12427, EC 2.3.1.181). Catalysed by lipoyltransferase 1: 127843555.
2. [Lipoyl-carrier protein E2]-N6-octanoyl-L-lysine => Enzyme N6-(dihydrolipoyl)lysine. [Lipoyl-carrier protein E2]-N6-octanoyl-L-lysine + [Fe-S] cluster scaffold protein carrying a [4Fe-4S]2+ cluster + 2 S-Adenosyl-L-methionine + 2 Reduced [2Fe-2S] ferredoxin + 8 H+ <=> Enzyme N6-(dihydrolipoyl)lysine + [Fe-S] cluster scaffold protein + 2 Hydrogen sulfide + 4 Fe2+ + 2 L-Methionine + 2 5'-Deoxyadenosine + 2 Oxidized [2Fe-2S] ferredoxin (R12423, EC 2.8.1.8). Catalysed by lipoyl synthase: 127858945.
3. From the substrate of step 1: Octanoyl-[acp] => [Glycine cleavage system H]-N6-octanoyl-L-lysine. Reaction R12428 (127834899, 127834979), as in step 1 of module M00883.
4. [Glycine cleavage system H]-N6-octanoyl-L-lysine => Dihydrolipoylprotein. Reaction R12424 (127858945), as in step 2 of module M00883.

## Further reactions
  Links Enzyme N6-(dihydrolipoyl)lysine + 2-Methylpropanoyl-CoA and [Dihydrolipoyllysine-residue (2-methylpropanoyl)transferase] S-(2-methylpropanoyl)dihydrolipoyllysine. 2-Methylpropanoyl-CoA + Enzyme N6-(dihydrolipoyl)lysine <=> CoA + [Dihydrolipoyllysine-residue (2-methylpropanoyl)transferase] S-(2-methylpropanoyl)dihydrolipoyllysine (R02662, EC 2.3.1.168). Catalysed by 2-oxoisovalerate dehydrogenase E2 component (dihydrolipoyl transacylase): 127874337.
  Links Enzyme N6-(dihydrolipoyl)lysine + (S)-2-Methylbutanoyl-CoA and [Dihydrolipoyllysine-residue (2-methylpropanoyl)transferase] S-(2-methylbutanoyl)dihydrolipoyllysine. (S)-2-Methylbutanoyl-CoA + Enzyme N6-(dihydrolipoyl)lysine <=> CoA + [Dihydrolipoyllysine-residue (2-methylpropanoyl)transferase] S-(2-methylbutanoyl)dihydrolipoyllysine (R03174, EC 2.3.1.168). Catalysed by 2-oxoisovalerate dehydrogenase E2 component (dihydrolipoyl transacylase): 127874337.
  Links Enzyme N6-(dihydrolipoyl)lysine + 3-Methylbutanoyl-CoA and [Dihydrolipoyllysine-residue (2-methylpropanoyl)transferase] S-(3-methylbutanoyl)dihydrolipoyllysine. 3-Methylbutanoyl-CoA + Enzyme N6-(dihydrolipoyl)lysine <=> CoA + [Dihydrolipoyllysine-residue (2-methylpropanoyl)transferase] S-(3-methylbutanoyl)dihydrolipoyllysine (R04097, EC 2.3.1.168). Catalysed by 2-oxoisovalerate dehydrogenase E2 component (dihydrolipoyl transacylase): 127874337.
  2-Oxoglutarate + Thiamin diphosphate => 3-Carboxy-1-hydroxypropyl-ThPP. 2-Oxoglutarate + Thiamin diphosphate <=> 3-Carboxy-1-hydroxypropyl-ThPP + CO2 (R00621, EC 1.2.4.2). Catalysed by 2-oxoglutarate dehydrogenase E1 component: 127865996.
  3-Carboxy-1-hydroxypropyl-ThPP + Enzyme N6-(lipoyl)lysine <=> [Dihydrolipoyllysine-residue succinyltransferase] S-succinyldihydrolipoyllysine + Thiamin diphosphate (R03316, EC 1.2.4.2). Catalysed by 2-oxoglutarate dehydrogenase E1 component: 127865996.
  Links Thiamin diphosphate + 3-Methyl-2-oxobutanoic acid and 2-Methyl-1-hydroxypropyl-ThPP. 3-Methyl-2-oxobutanoic acid + Thiamin diphosphate <=> 2-Methyl-1-hydroxypropyl-ThPP + CO2 (R07599, EC 1.2.4.4). Catalysed by 2-oxoisovalerate dehydrogenase E1 component subunit alpha: 127874688; 2-oxoisovalerate dehydrogenase E1 component subunit beta: 127850325.
  Links 2-Methyl-1-hydroxypropyl-ThPP + Enzyme N6-(lipoyl)lysine and Thiamin diphosphate + [Dihydrolipoyllysine-residue (2-methylpropanoyl)transferase] S-(2-methylpropanoyl)dihydrolipoyllysine. 2-Methyl-1-hydroxypropyl-ThPP + Enzyme N6-(lipoyl)lysine <=> [Dihydrolipoyllysine-residue (2-methylpropanoyl)transferase] S-(2-methylpropanoyl)dihydrolipoyllysine + Thiamin diphosphate (R07600, EC 1.2.4.4). Catalysed by 2-oxoisovalerate dehydrogenase E1 component subunit alpha: 127874688; 2-oxoisovalerate dehydrogenase E1 component subunit beta: 127850325.
  Links Thiamin diphosphate + 4-Methyl-2-oxopentanoate and 3-Methyl-1-hydroxybutyl-ThPP. 4-Methyl-2-oxopentanoate + Thiamin diphosphate <=> 3-Methyl-1-hydroxybutyl-ThPP + CO2 (R07601, EC 1.2.4.4). Catalysed by 2-oxoisovalerate dehydrogenase E1 component subunit alpha: 127874688; 2-oxoisovalerate dehydrogenase E1 component subunit beta: 127850325.
  Links 3-Methyl-1-hydroxybutyl-ThPP + Enzyme N6-(lipoyl)lysine and Thiamin diphosphate + [Dihydrolipoyllysine-residue (2-methylpropanoyl)transferase] S-(3-methylbutanoyl)dihydrolipoyllysine. 3-Methyl-1-hydroxybutyl-ThPP + Enzyme N6-(lipoyl)lysine <=> [Dihydrolipoyllysine-residue (2-methylpropanoyl)transferase] S-(3-methylbutanoyl)dihydrolipoyllysine + Thiamin diphosphate (R07602, EC 1.2.4.4). Catalysed by 2-oxoisovalerate dehydrogenase E1 component subunit alpha: 127874688; 2-oxoisovalerate dehydrogenase E1 component subunit beta: 127850325.
  Links Thiamin diphosphate + (S)-3-Methyl-2-oxopentanoic acid and 2-Methyl-1-hydroxybutyl-ThPP. (S)-3-Methyl-2-oxopentanoic acid + Thiamin diphosphate <=> 2-Methyl-1-hydroxybutyl-ThPP + CO2 (R07603, EC 1.2.4.4). Catalysed by 2-oxoisovalerate dehydrogenase E1 component subunit alpha: 127874688; 2-oxoisovalerate dehydrogenase E1 component subunit beta: 127850325.
  Links 2-Methyl-1-hydroxybutyl-ThPP + Enzyme N6-(lipoyl)lysine and Thiamin diphosphate + [Dihydrolipoyllysine-residue (2-methylpropanoyl)transferase] S-(2-methylbutanoyl)dihydrolipoyllysine. 2-Methyl-1-hydroxybutyl-ThPP + Enzyme N6-(lipoyl)lysine <=> [Dihydrolipoyllysine-residue (2-methylpropanoyl)transferase] S-(2-methylbutanoyl)dihydrolipoyllysine + Thiamin diphosphate (R07604, EC 1.2.4.4). Catalysed by 2-oxoisovalerate dehydrogenase E1 component subunit alpha: 127874688; 2-oxoisovalerate dehydrogenase E1 component subunit beta: 127850325.
  Thiamin diphosphate + 2-Oxoadipate => 4-Carboxy-1-hydroxybutyryl-ThPP. 2-Oxoadipate + Thiamin diphosphate <=> 4-Carboxy-1-hydroxybutyryl-ThPP + CO2 (R13166, EC 1.2.4.-). Catalysed by 2-oxoadipate dehydrogenase E1 component: 127875318.
  4-Carboxy-1-hydroxybutyryl-ThPP + Enzyme N6-(lipoyl)lysine <=> [Dihydrolipoyllysine-residue succinyltransferase] S-glutaryldihydrolipoyllysine + Thiamin diphosphate (R13167, EC 1.2.4.-). Catalysed by 2-oxoadipate dehydrogenase E1 component: 127875318.
  [Dihydrolipoyllysine-residue succinyltransferase] S-glutaryldihydrolipoyllysine => Enzyme N6-(dihydrolipoyl)lysine + Glutaryl-CoA. Glutaryl-CoA + Enzyme N6-(dihydrolipoyl)lysine <=> CoA + [Dihydrolipoyllysine-residue succinyltransferase] S-glutaryldihydrolipoyllysine (R02571, EC 2.3.1.61). Catalysed by 2-oxoglutarate dehydrogenase E2 component (dihydrolipoamide succinyltransferase): 127871649, 127871711, 127872649.
  [Dihydrolipoyllysine-residue succinyltransferase] S-succinyldihydrolipoyllysine => Succinyl-CoA + Enzyme N6-(dihydrolipoyl)lysine. Succinyl-CoA + Enzyme N6-(dihydrolipoyl)lysine <=> CoA + [Dihydrolipoyllysine-residue succinyltransferase] S-succinyldihydrolipoyllysine (R02570, EC 2.3.1.61). Catalysed by 2-oxoglutarate dehydrogenase E2 component (dihydrolipoamide succinyltransferase): 127871649, 127871711, 127872649.
  Lipoyl-AMP => Enzyme N6-(lipoyl)lysine. Lipoyl-AMP + Lipoyl-carrier protein E2 <=> Enzyme N6-(lipoyl)lysine + AMP (R12450). Catalysed by lipoyltransferase 1: 127843555.

## Modules complete in this genome
  Glycine cleavage system (M00621)
  Pyruvate oxidation, pyruvate => acetyl-CoA (M00307)
  Lipoic acid biosynthesis, eukaryotes, octanoyl-ACP => dihydrolipoyl-H (M00882)
  Lipoic acid biosynthesis, animals and bacteria, octanoyl-ACP => dihydrolipoyl-H => dihydrolipoyl-E2 (M00883)
